UDP-L-arabinose biosynthesis and transport

Organism: Olea europaea var. sylvestris
Source: Plant Reactome R-OES-1119574; GO: UDP-L-arabinose biosynthetic process (GO:0033358)

Inferred computationally, by protein orthology, from the curated rice pathway; names of forms and residue numbers follow that pathway's proteins.

Parent pathway: Carbohydrate metabolism

Steps, following the curated links (steps without a link are placed after those that make their inputs):

Step 1: UDP-glucose + 2 NAD+ + H2O -->UDP-glucuronate + 2 NADH + 2 H+
Inputs: UDP-Glc + 2 NAD+ + H2O
Outputs: UDP-GlcA + 2 H+ + 2 NADH
Location: cytosol
Catalyst: Homologues of UGD1, UDP-glucose 6-dehydrogenase activity (EC 1.1.1.22)
Where:
  UDP-Glc = UDP-alpha-D-glucose(2-)
  UDP-GlcA = UDP-alpha-D-glucuronate(3-)
  Homologues of UGD1 = any of OE9A097625, OE9A071301, OE9A002858, OE9A071693, OE9A070403, OE9A071448, OE9A116663

Step 2: Transport of UDP-glucuronate from cyt to golgi lumen
Inputs: UDP-GlcA [cytosol]
Outputs: UDP-GlcA [Golgi lumen]
Catalyst: Homologues of UUAT1 [Golgi membrane], UDP-glucuronate transmembrane transporter activity
Where:
  Homologues of UUAT1 = any of OE9A021886, OE9A068990, OE9A050578, OE9A052984, OE9A109782, OE9A073451, OE9A025619

Step 3: UDP-D-glucuronate + H+ -->UDP-D-xylose + CO2
Inputs: H+ + UDP-GlcA
Outputs: UDP-Xyl + CO2
Location: Golgi lumen
Catalyst: Homologues of UXS, UDP-D-apiose synthase activity
Where:
  UDP-Xyl = UDP-alpha-D-xylose(2-)
  Homologues of UXS = any of OE9A114448, OE9A061389, OE9A063723, OE9A097203, OE9A051074

Step 4: L-arabinose-->beta-L-arabinose 1-phosphate
Inputs: L-arabinose + ATP
Outputs: beta-L-arabinose 1-phosphate + ADP
Location: cytosol
Catalyst: Homologues of L-arabinokinase-1, L-arabinokinase activity (EC 2.7.1.46)
Where:
  L-arabinose = L-arabinopyranose
  Homologues of L-arabinokinase-1 = any of OE9A028713, OE9A098752
Leads to: step 5

Step 5: beta-L-arabinose 1-phosphate+UTP->UDP-L-arabinose+diphosphate
Inputs: UTP + beta-L-arabinose 1-phosphate + H+
Outputs: PPi + UDP-beta-L-arabinopyranose
Location: cytosol
Catalyst: Homologues of USP, L-arabinokinase activity (EC 2.7.1.46)
Where:
  Homologues of USP = any of OE9A093646, OE9A055249

Step 6: UDP-arabinofuranose->UDP-L-arabinose
Inputs: UDP-beta-L-arabinofuranose
Outputs: UDP-beta-L-arabinopyranose
Location: cytosol
Catalyst: UAM [Golgi membrane], UDP-arabinopyranose mutase activity (EC 5.4.99.30)
Where:
  UAM = complex of Ghost homologue of UAM1/RGP1, Homologues of UAM2/RGP2, Ghost homologue of UAM3/RGP3
  Homologues of UAM2/RGP2 = any of OE9A076182, OE9A078080

Step 7: UDP-L-arabinopyranose->UDP-Xyl
Inputs: UDP-beta-L-arabinopyranose
Outputs: UDP-Xyl
Location: Golgi lumen
Catalyst: Homologues of UEL-1 [Golgi membrane], UDP-arabinose 4-epimerase activity (EC 5.1.3.5)
Where:
  Homologues of UEL-1 = any of OE9A056727, OE9A111053, OE9A049511, OE9A058092, OE9A017709

Step 8: UDP-Xyl->UDP-L-arabinopyranose
Inputs: UDP-Xyl
Outputs: UDP-beta-L-arabinopyranose
Location: Golgi lumen

Step 9: UDP-L-arabinose--->UDP-arabinofuranose
Inputs: UDP-beta-L-arabinopyranose
Outputs: UDP-beta-L-arabinofuranose
Location: cytosol

Step 10: transport of UDP-AraF from cyt to Golgi
Inputs: UDP-beta-L-arabinofuranose [cytosol]
Outputs: UDP-beta-L-arabinofuranose [Golgi lumen]
Catalyst: Homologues of UAfT-1 [Golgi membrane], arabinose transmembrane transporter activity
Where:
  Homologues of UAfT-1 = any of OE9A022370, OE9A110290, OE9A093705, OE9A059384, OE9A040842, OE9A092404, OE9A076443, OE9A068855, OE9A032998

Genes (39): OE9A002858, OE9A017709, OE9A021886, OE9A022370, OE9A025619, OE9A028713, OE9A032998, OE9A040842, OE9A049511, OE9A050578, OE9A051074, OE9A052984, OE9A055249, OE9A056727, OE9A058092, OE9A059384, OE9A061389, OE9A063723, OE9A068855, OE9A068990, OE9A070403, OE9A071301, OE9A071448, OE9A071693, OE9A073451, OE9A076182, OE9A076443, OE9A078080, OE9A092404, OE9A093646, OE9A093705, OE9A097203, OE9A097625, OE9A098752, OE9A109782, OE9A110290, OE9A111053, OE9A114448, OE9A116663